MET in type 1 papillary renal cell carcinoma
Organism: Canis familiaris. WikiPathways WP4205.
This pathway was inferred from Homo sapiens pathway WP4205.gpml (WP4205_r142476) with a 95.0% conversion rate.
Classified as: cancer pathway; cancer; epithelial cell; papillary renal cell carcinoma; disease pathway; endothelial cell

MET activation by its ligand HGF induces MET kinase catalytic activity, which triggers transphosphorylation of Tyr1234 and Tyr1235. These two tyrosines engage various signal transducers, thus initiating a whole spectrum of biological activities driven by MET, collectively known as the invasive growth program; proliferation and survival (resistance to apoptotic signals), increased cell motility, cell dissociation (scattering), epithelial tubulogenesis, infiltration of tissues, and stimulation of angiogenesis (Appleman et al). The transducers interact with the intracellular multisubstrate docking site of MET either directly, such as GRB2, SHC, SRC, and the p85 regulatory subunit of PI3K, or indirectly through the scaffolding protein GAB1.
Phosphorylation of Tyr1349 and Tyr1356 of the multisubstrate docking site mediates interaction with GAB1, SRC, and SHC, while only Tyr 1356 is involved in the recruitment of GRB2, phospholipase C γ (PLC-γ), p85, and SHP2. 
GAB1 is a key coordinator of the cellular responses to MET and binds the MET intracellular region with high avidity, but low affinity. Upon interaction with MET, GAB1 becomes phosphorylated on several tyrosine residues which, in turn, recruit a number of signaling effectors, including PI3K, SHP2, and PLC-γ. GAB1 phosphorylation by MET results in a sustained signal that mediates most of the downstream signaling pathways. (Description adapted from Wikipedia).
MET is a proto-oncogene, meaning that regulated expression of the wild-type allele plays a role in normal physiologic processes, and malignant transformation occurs when MET activity is increased in- appropriately and/or constitutively activated (Appleman et al). Phosphorylation sites were added based on information from PhosphoSitePlus (R), www.phosphosite.org.

Steps of the pathway (the order is not curated; it follows the arrows of the diagram):
1. (foretinib, tivantinib) inhibits HGF (PMID 22042966)
2. HGF binds MET {P at Tyr1356, P at Tyr1234, P at Tyr1235, P at Tyr1349} [epithelial cell of proximal renal tubule]
3. MET {P at Tyr1356, P at Tyr1234, P at Tyr1235, P at Tyr1349} [epithelial cell of proximal renal tubule] leads to PTPs (PMID 22128289)
4. MET {P at Tyr1356, P at Tyr1234, P at Tyr1235, P at Tyr1349} [epithelial cell of proximal renal tubule] leads to CBL [epithelial cell of proximal renal tubule] (PMID 22128289)
5. MET {P at Tyr1356, P at Tyr1234, P at Tyr1235, P at Tyr1349} [epithelial cell of proximal renal tubule] leads to SRC {P at Tyr530, P at Tyr419} [epithelial cell of proximal renal tubule] (PMID 22128289)
6. MET {P at Tyr1356, P at Tyr1234, P at Tyr1235, P at Tyr1349} [epithelial cell of proximal renal tubule] leads to PLCG1 [epithelial cell of proximal renal tubule] (PMID 22128289)
7. MET {P at Tyr1356, P at Tyr1234, P at Tyr1235, P at Tyr1349} [epithelial cell of proximal renal tubule] leads to GAB1 [epithelial cell of proximal renal tubule]
8. MET {P at Tyr1356, P at Tyr1234, P at Tyr1235, P at Tyr1349} [epithelial cell of proximal renal tubule] leads to GRB2 [epithelial cell of proximal renal tubule]
9. MET {P at Tyr1356, P at Tyr1234, P at Tyr1235, P at Tyr1349} [epithelial cell of proximal renal tubule] leads to STAT3 [epithelial cell of proximal renal tubule] (PMID 22128289)
10. PTPs leads to Negative Met regulation [epithelial cell of proximal renal tubule]
11. CBL [epithelial cell of proximal renal tubule] leads to Negative Met regulation [epithelial cell of proximal renal tubule]
12. SRC {P at Tyr530, P at Tyr419} [epithelial cell of proximal renal tubule] leads to PTK2 {P at Tyr397, P at Tyr577, P at Tyr576} [epithelial cell of proximal renal tubule]
13. PTK2 {P at Tyr397, P at Tyr577, P at Tyr576} [epithelial cell of proximal renal tubule] leads to Invasion; Migration; Cell junction
14. PLCG1 [epithelial cell of proximal renal tubule] leads to PIP3 [epithelial cell of proximal renal tubule]
15. PIP3 [epithelial cell of proximal renal tubule] leads to DAG [epithelial cell of proximal renal tubule]
16. PIP3 [epithelial cell of proximal renal tubule] leads to IP3 [epithelial cell of proximal renal tubule]
17. DAG [epithelial cell of proximal renal tubule] leads to PKC [epithelial cell of proximal renal tubule]
18. PKC [epithelial cell of proximal renal tubule] leads to Negative Met regulation [epithelial cell of proximal renal tubule]
19. IP3 [epithelial cell of proximal renal tubule] leads to Ca²⁺ [epithelial cell of proximal renal tubule]
20. Ca²⁺ [epithelial cell of proximal renal tubule] leads to Negative Met regulation [epithelial cell of proximal renal tubule]
21. GAB1 [epithelial cell of proximal renal tubule] leads to GRB2 [epithelial cell of proximal renal tubule]
22. GAB1 [epithelial cell of proximal renal tubule] leads to (CRK, CRKL)
23. GAB1 [epithelial cell of proximal renal tubule] leads to PTPN11 [epithelial cell of proximal renal tubule]
24. GAB1 [epithelial cell of proximal renal tubule] leads to (PIK3CA, PIK3CB, PIK3CD, PIK3R1, PIK3R2, PIK3R3 (LOC100856339))
25. GRB2 [epithelial cell of proximal renal tubule] leads to (SOS1, SOS2)
26. (SOS1, SOS2) leads to (HRAS, KRAS, NRAS)
27. (HRAS, KRAS, NRAS) leads to (ARAF, RAF1 {P at Thr491}, BRAF {P at Ser614})
28. (HRAS, KRAS, NRAS) leads to (RAC1, CDC42 (LOC403934))
29. (ARAF, RAF1 {P at Thr491}, BRAF {P at Ser614}) leads to (MAP2K1 {P at Ser218, P at Ser222}, MAP2K2 {P at Ser222, P at Ser226})
30. (MAP2K1 {P at Ser218, P at Ser222}, MAP2K2 {P at Ser222, P at Ser226}) leads to (MAPK1 {P at Tyr187, P at Thr185}, MAPK3 {P at Tyr204, P at Thr202})
31. (MAPK1 {P at Tyr187, P at Thr185}, MAPK3 {P at Tyr204, P at Thr202}) leads to (ETS1 {P at Thr38}, JUN {P at Ser63, P at Ser73})
32. (ETS1 {P at Thr38}, JUN {P at Ser63, P at Ser73}) leads to Invasion; Migration; Cell junction
33. (ETS1 {P at Thr38}, JUN {P at Ser63, P at Ser73}) leads to Cell cycle progression Proliferation [nucleus]
34. (RAC1, CDC42 (LOC403934)) leads to PAK (PAK4, BUB1B, PAK1, PAK2, PAK3, PAK6, PAK5)
35. PAK (PAK4, BUB1B, PAK1, PAK2, PAK3, PAK6, PAK5) leads to Cell polarity Actin cytoskeleton Motility [epithelial cell of proximal renal tubule]
36. (CRK, CRKL) leads to RAPGEF1 [epithelial cell of proximal renal tubule]
37. RAPGEF1 [epithelial cell of proximal renal tubule] leads to (RAP1A, RAP1B)
38. (RAP1A, RAP1B) leads to Invasion; Migration; Cell junction
39. PTPN11 [epithelial cell of proximal renal tubule] leads to (MAPK1 {P at Tyr187, P at Thr185}, MAPK3 {P at Tyr204, P at Thr202})
40. (PIK3CA, PIK3CB, PIK3CD, PIK3R1, PIK3R2, PIK3R3 (LOC100856339)) leads to (AKT1 {P at Thr308, P at Ser473}, AKT2, AKT3)
41. (PIK3CA, PIK3CB, PIK3CD, PIK3R1, PIK3R2, PIK3R3 (LOC100856339)) leads to Invasion; Migration; Cell junction
42. (AKT1 {P at Thr308, P at Ser473}, AKT2, AKT3) inhibits BAD {P at Ser99} [epithelial cell of proximal renal tubule]
43. BAD {P at Ser99} [epithelial cell of proximal renal tubule] leads to Survival [epithelial cell of proximal renal tubule]
44. STAT3 [epithelial cell of proximal renal tubule] leads to CRK [epithelial cell of proximal renal tubule]
45. CRK [epithelial cell of proximal renal tubule] leads to MAPK8 [epithelial cell of proximal renal tubule]
46. MAPK8 [epithelial cell of proximal renal tubule] leads to Transformation [epithelial cell of proximal renal tubule]
47. foretinib inhibits KDR [epithelial cell of proximal renal tubule]
48. KDR [epithelial cell of proximal renal tubule] leads to (PIK3CA, PIK3CB, PIK3CD, PIK3R1, PIK3R2, PIK3R3 (LOC100856339))
49. KDR [epithelial cell of proximal renal tubule] leads to (HRAS, KRAS, NRAS)
50. VEGFA [endothelial cell] binds KDR [epithelial cell of proximal renal tubule] (PMID 24812413)
51. (TFE3, PRCC) -> CDKN1A [nucleus] (transcription/translation)

Gene products (60): HGF, VEGFA, PIK3CA, STAT3, MAPK8, CBL, PLCG1, KDR, MET, GAB1, GRB2, SOS1, SOS2, HRAS, KRAS, NRAS, CRK, CRKL, RAPGEF1, PTPN11, RAP1A, RAP1B, ARAF, RAF1, BRAF, RAC1, LOC403934, PAK4, BUB1B, PAK1, PAK2, PAK3, PAK6, PAK5, MAP2K1, MAP2K2, MAPK1, MAPK3, PIK3CB, PIK3CD, PIK3R1, PIK3R2, LOC100856339, AKT1, AKT2, AKT3, BAD, ETS1, JUN, ALK, STRN, INSL3, JAK3, RPL11, C29H8orf34, PTK2, SRC, TFE3, PRCC, CDKN1A

Small molecules: foretinib (Wikidata Q5469311), PIP3 (CHEBI:16618), tivantinib (Wikidata Q17123902), DAG (CHEBI:18035), IP3 (CHEBI:84244), Ca²⁺ (CHEBI:29108)

Diagram labels: Endothelial cell; Epithelial cell of proximal renal tubule; Nucleus
Literature for components:
- MET {P at Tyr1356, P at Tyr1234, P at Tyr1235, P at Tyr1349}: PMID 11114738
References:
- Organ SL et al. (2011) An overview of the c-MET signaling pathway. Ther Adv Med Oncol. PMID 22128289
- Hornbeck PV et al. (2015) PhosphoSitePlus, 2014: mutations, PTMs and recalibrations. Nucleic Acids Res. PMID 25514926
- Furge KA et al. (2000) Met receptor tyrosine kinase: enhanced signaling through adapter proteins. Oncogene. PMID 11114738
- Cecchi F et al. (2010) Targeting the HGF/Met signalling pathway in cancer. Eur J Cancer. PMID 20303741
- Fay AP et al. (2014) MET as a target in papillary renal cell carcinoma. Clin Cancer Res. PMID 24812413
- Linehan WM et al. (2016) Comprehensive Molecular Characterization of Papillary Renal-Cell Carcinoma. N Engl J Med. PMID 26536169
- Appleman LJ (2011) MET signaling pathway: a rational target for cancer therapy. J Clin Oncol. PMID 22042966
- Giubellino A et al. (2009) Targeting the Met signaling pathway in renal cancer. Expert Rev Anticancer Ther. PMID 19496715